AGORA2 Clostridium cocleatum ATCC 29902: Urea cycle
Organism: Clostridium cocleatum ATCC 29902
5 reactions and 6 genes.

1. N-acetylglutamate synthase, EC 2.3.1.1
   Acetyl-CoA + L-glutamate -> N-acetyl-L-glutamate(2-) + CoA + H+  (cytosol)
   Genes: BMW96_RS06105 or BMW96_RS06465 or argJ [BMW96_RS09025]

2. N-acetyl-g-glutamyl-phosphate reductase, EC 1.2.1.38
   2-acetamido-5-oxopentanoate + NADP+ + phosphate <-> N-acetyl-L-gamma-glutamyl phosphate(3-) + H+ + NADPH  (cytosol)
   Genes: argC [BMW96_RS09030]

3. L-Glutamate 5-Semialdehyde Dehydratase (Spontaneous)
   L-Glutamate 5-semialdehyde -> 1-Pyrroline-5-carboxylate + H2O + H+  (cytosol)

4. ornithine carbamoyltransferase, EC 2.1.3.3
   Carbamoyl phosphate + Ornithine <-> L-citrulline + H+ + phosphate  (cytosol)
   Genes: argF [BMW96_RS09095]

5. Spermidine Synthase, EC 2.5.1.16
   S-Adenosylmethioninamine + Putrescine -> 5-Methylthioadenosine + H+ + Spermidine  (cytosol)
   Genes: speE [BMW96_RS07465]